Lycopene biosynthesis in Nicotiana tabacum

Class: Carotenoid biosynthesis. Proteins placed by automatic annotation (unreviewed entries).

Member: 15-cis-phytoene desaturase (EC 1.3.5.5). Genes: LOC107816873 (A0A1S4CA25)
  2 a plastoquinone + 15-cis-phytoene = 9,9',15-tri-cis-zeta-carotene + 2 a plastoquinol [RHEA:30287]
Member: 9,9'-di-cis-zeta-carotene desaturase (EC 1.3.5.6). Genes: F6N7C2, ZDS (A0A067YEL0), LOC107830915 (A0A1S4DL10)
  9,9'-di-cis-zeta-carotene + 2 a quinone = 7,7',9,9'-tetra-cis-lycopene + 2 a quinol [RHEA:30955]
Member: prolycopene isomerase (EC 5.2.1.13). Genes: CRTISO (R9QMI6), LOC107791326 (A0A1S3ZX27)
  7,7',9,9'-tetra-cis-lycopene = all-trans-lycopene [RHEA:30971]
